Organism: Massilia eurypsychrophila. Proteins placed by automatic annotation (unreviewed entries).

Sub-pathway: UDP-N-acetyl-alpha-D-glucosamine from N-acetyl-alpha-D-glucosamine 1-phosphate
Step 1 of 1: UDP-N-acetylglucosamine diphosphorylase (EC 2.7.7.23); glucosamine-1-phosphate N-acetyltransferase (EC 2.3.1.157). Genes: glmU (CR105_01460, A0A2G8TLI2)
  N-acetyl-alpha-D-glucosamine 1-phosphate + UTP + H(+) = UDP-N-acetyl-alpha-D-glucosamine + diphosphate [RHEA:13509]
  alpha-D-glucosamine 1-phosphate + acetyl-CoA = N-acetyl-alpha-D-glucosamine 1-phosphate + CoA + H(+) [RHEA:13725]

Pathway: UDP-N-acetyl-alpha-D-glucosamine biosynthesis (nucleotide-sugar biosynthesis) in Massilia eurypsychrophila.
